Organism: Schrenkiella parvula
Source: MapMan bin assignment (PLAZA 5.0)

Genes assigned to this bin (3):
- Sp1g22230
- Sp3g31470
- Sp6g25040

MapMan bin: Protein modification > protein folding > peptidyl-prolyl isomerase (Parvulin)
Identifier: 18.13.4
Parent bin: Protein modification > protein folding
